Glycine biosynthesis in Hansschlegelia quercus

Class: Amino-acid biosynthesis. Proteins placed by automatic annotation (unreviewed entries).

Sub-pathway: glycine from L-serine
Step 1 of 1: glycine hydroxymethyltransferase (EC 2.1.2.1). Genes: glyA (EYR15_05420, A0A4Q9GJS2)
  (6R)-5,10-methylene-5,6,7,8-tetrahydrofolate + glycine + H2O = (6S)-5,6,7,8-tetrahydrofolate + L-serine [RHEA:15481]
